Beta-alanine metabolism in Klebsiella oxytoca CHS143
Subsystem of AGORA2 Klebsiella oxytoca CHS143, a genome-scale metabolic model of Klebsiella oxytoca CHS143, version 2.01. It holds 4 reactions and 5 genes.
Reactions are grouped by the subsystem they have in other AGORA2 strains.

1. Aminobutyraldehyde Dehydrogenase (ABUTD), EC 1.2.1.-, 1.2.1.19, 1.2.1.3
   4-Aminobutanal + H2O + NAD+ → 4-Aminobutanoate + 2 H+ + NADH  (cytoplasm)
   Genes: Klebsiella_oxytoca_CHS143__.RAST.CDS.4818 or Klebsiella_oxytoca_CHS143__.RAST.CDS.5383 or Klebsiella_oxytoca_CHS143__.RAST.CDS.3045 or Klebsiella_oxytoca_CHS143__.RAST.CDS.3038

2. 4-Aminobutyraldehyde:nad[c]+ oxidoreductase (ABUTR), EC 1.2.1.3
   4-Aminobutanal + H2O + NADP+ ⇌ 4-Aminobutanoate + 2 H+ + NADPH  (cytoplasm)
   Genes: Klebsiella_oxytoca_CHS143__.RAST.CDS.5383 or Klebsiella_oxytoca_CHS143__.RAST.CDS.4818

3. Aspartate 1-Decarboxylase (ASP1DC), EC 4.1.1.11, 4.1.1.15
   L-aspartate + H+ → beta-alanine + CO2  (cytoplasm)
   Genes: Klebsiella_oxytoca_CHS143__.RAST.CDS.1300

4. Beta-Aminopropion Aldehyde:NAD+ Oxidoreductase (BAMPPALDOX)
   beta-Aminopropion aldehyde + H2O + NAD+ → beta-alanine + 2 H+ + NADH  (cytoplasm)
   Genes: Klebsiella_oxytoca_CHS143__.RAST.CDS.4818 or Klebsiella_oxytoca_CHS143__.RAST.CDS.5383